Shoot (tiller) formation and regulation of tiller angle

Organism: Beta vulgaris
Source: Plant Reactome R-BVU-9924451; GO: gravitropism (GO:0009630)

Inferred computationally, by protein orthology, from the curated rice pathway; names of forms and residue numbers follow that pathway's proteins.

Parent pathway: Shoot gravitropism: development, growth, and architecture of shoot in response to gravity

Steps (the source gives no order):

Reaction 1: Transcription of LIC
Outputs: LOC104886811
Location: nucleoplasm
Inhibited by: BZR/BES
Where:
  BZR/BES = any of Homologues of BES like (LOC_Os07g39220), LOC104891320
  Homologues of BES like (LOC_Os07g39220) = any of BVRB_1g013030, LOC104895944
Follows, from another pathway: Phospho BZR/BES is dephosphorylated (in Brassinosteroid signaling)

Reaction 2: Transcription of HSFA2D
Outputs: HSFA2D (LOC104894560)
Location: nucleoplasm

Reaction 3: Transcription of WOX6
Outputs: WOX6 (LOC104893385)
Location: nucleoplasm
Inhibited by: OsHOX1-OsHOX28
Where:
  OsHOX1-OsHOX28 = complex of OsHOX1 (LOC104892784), Ghost homologue of OsHOX28

Reaction 4: Expression of SAUR39
Outputs: Homologues of SAUR39
Location: cytosol
Where:
  Homologues of SAUR39 = any of SAUR39 (BVRB_9g213130), SAUR39 (LOC104903852), SAUR39 (BVRB_9g213100), SAUR39 (BVRB_9g213140), SAUR39 (BVRB_9g213110), SAUR39 (BVRB_9g213120), SAUR39 (BVRB_9g213030), SAUR39 (LOC104904181), SAUR39 (LOC104904183)

Reaction 5: Expression of OsEXPA5
Outputs: EXPB5 (LOC104905343)
Location: basolateral plasma membrane

Participating genes (17): BVRB_1g013030, BVRB_9g213030, BVRB_9g213100, BVRB_9g213110, BVRB_9g213120, BVRB_9g213130, BVRB_9g213140, LOC104886811, LOC104891320, LOC104892784, LOC104893385, LOC104894560, LOC104895944, LOC104903852, LOC104904181, LOC104904183, LOC104905343